DTDP-L-rhamnose biosynthesis in Mycobacterium simiae

Class: Carbohydrate biosynthesis. Proteins placed by automatic annotation (unreviewed entries).

Member: dTDP-4-dehydrorhamnose 3,5-epimerase (EC 5.1.3.13). Genes: B5M45_11015 (A0A1X0Y6S2), rfbC (F0Q45_17185, A0A5B1BK62)
  dTDP-4-dehydro-6-deoxy-alpha-D-glucose = dTDP-4-dehydro-beta-L-rhamnose [RHEA:16969]
Other members. Genes: B5M45_09955 (A0A1X0Y8G4), rfbD (F0Q45_10125, A0A5B1BQN0)
